MapMan bin: Plant reproduction > fertilization > pollen tube guidance
Species: Beta vulgaris subsp. vulgaris
Database: MapMan bin assignment (MapMan store resource 534)
Identifier: 28.3.1
Parent bin: Plant reproduction > fertilization
Child terms with annotated genes: Plant reproduction > fertilization > pollen tube guidance > regulatory protein (GEX3) (1); Plant reproduction > fertilization > pollen tube guidance > regulatory protein (MLO) (2)

Plant reproduction > fertilization > pollen tube guidance > regulatory protein (GEX3) (1):
- bv2_026290_woas

Plant reproduction > fertilization > pollen tube guidance > regulatory protein (MLO) (2):
bv1_014220_jauq, bv6_135990_ayre
